MapMan bin: External stimuli response > symbiont
Species: Gossypium hirsutum
Database: MapMan bin assignment (PLAZA 5.0)
Identifier: 26.10
Parent bin: External stimuli response
Child terms with annotated genes: External stimuli response > symbiont > symbiosis signalling pathway (90); External stimuli response > symbiont > arbuscule branching (17); External stimuli response > symbiont > lipid biosynthesis (7); External stimuli response > symbiont > solute transport (4)

External stimuli response > symbiont > symbiosis signalling pathway (90):
- Gohir.A01G104900
- Gohir.A01G175100
- Gohir.A01G220400
- Gohir.A02G007700
- Gohir.A02G010600
- Gohir.A02G092900
- Gohir.A02G095700
- Gohir.A03G209800
- Gohir.A03G215200
- Gohir.A05G024900
- Gohir.A05G179000
- Gohir.A05G233500
- Gohir.A06G042900
- Gohir.A06G170800
- Gohir.A07G056900
- Gohir.A07G061800
- Gohir.A07G218850
- Gohir.A08G111800
- Gohir.A08G114100
- Gohir.A08G219511
- Gohir.A09G013000
- Gohir.A09G057200
- Gohir.A09G170600
- Gohir.A09G189300
- Gohir.A09G222100
- Gohir.A10G053400
- Gohir.A10G114400
- Gohir.A10G118660
- Gohir.A10G141200
- Gohir.A11G044600
- Gohir.A11G044700
- Gohir.A11G044800
- Gohir.A11G222300
- Gohir.A11G231700
- Gohir.A11G234200
- Gohir.A12G033400
- Gohir.A12G082300
- Gohir.A12G103800
- Gohir.A12G163100
- Gohir.A12G202500
- Gohir.A12G243250
- Gohir.A13G099300
- Gohir.A13G164500
- Gohir.A13G210200
- Gohir.D01G090100
- Gohir.D01G166200
- Gohir.D01G209400
- Gohir.D02G007500
- Gohir.D02G011100
- Gohir.D02G111100
- Gohir.D02G231450
- Gohir.D02G236700
- Gohir.D03G087700
- Gohir.D05G026400
- Gohir.D05G182200
- Gohir.D05G235900
- Gohir.D06G043700
- Gohir.D06G178600
- Gohir.D07G061200
- Gohir.D07G066500
- Gohir.D07G225768
- Gohir.D08G121200
- Gohir.D08G124900
- Gohir.D08G236400
- Gohir.D09G011600
- Gohir.D09G056400
- Gohir.D09G166300
- Gohir.D09G184100
- Gohir.D09G224100
- Gohir.D09G224200
- Gohir.D10G055200
- Gohir.D10G125700
- Gohir.D10G147500
- Gohir.D10G152700
- Gohir.D11G048100
- Gohir.D11G048200
- Gohir.D11G048300
- Gohir.D11G235800
- Gohir.D11G245200
- Gohir.D12G033400
- Gohir.D12G039400
- Gohir.D12G080401
- Gohir.D12G107300
- Gohir.D12G166150
- Gohir.D12G205200
- Gohir.D12G244250
- Gohir.D13G102700
- Gohir.D13G167259
- Gohir.D13G167300
- Gohir.D13G214200

External stimuli response > symbiont > arbuscule branching (17):
- Gohir.A01G099900
- Gohir.A02G053900
- Gohir.A05G363900
- Gohir.A07G215600
- Gohir.A09G021900
- Gohir.A09G037800
- Gohir.A09G245400
- Gohir.A12G124300
- Gohir.A12G166400
- Gohir.D01G084400
- Gohir.D02G058600
- Gohir.D04G050800
- Gohir.D09G021200
- Gohir.D09G038800
- Gohir.D09G246300
- Gohir.D12G128200
- Gohir.D12G169900

External stimuli response > symbiont > lipid biosynthesis (7):
Gohir.A03G149600, Gohir.A10G129900, Gohir.A12G141600, Gohir.D02G172500, Gohir.D10G136500, Gohir.D11G072200, Gohir.D12G146400

External stimuli response > symbiont > solute transport (4):
Gohir.A12G270100, Gohir.D11G214700, Gohir.D11G101800, Gohir.A11G208800
